Protein biosynthesis > ribosome biogenesis > rRNA biosynthesis > ITS2 rRNA removal > rRNA processing factor (APUM24)
Amborella trichopoda, MapMan bin assignment (PLAZA 5.0)

Identifier: 17.1.1.9.3
Parent bin: Protein biosynthesis > ribosome biogenesis > rRNA biosynthesis > ITS2 rRNA removal

Genes assigned to this bin (1):
- ATR0693G185
